One subsystem of EMBL GEMs Xylella taiwanensis PLS229, a genome-scale metabolic model of Xylella taiwanensis PLS229: 6 reactions and 4 genes.
The model file names no subsystems; reactions are grouped by the subsystem or pathway that their identifiers have in BiGG, VMH, KEGG or MetaCyc, so a group may be only a fragment of its pathway.

1. Acyl Carrier Protein Synthase, EC 3.6.1.-
   CoA + H2O → 2 H+ + Pantetheine 4'-phosphate + Adenosine 3',5'-bisphosphate  (cytosol)
   Genes: PLS229_RS08775

2. Hydroxymethylpyrimidine kinase (CTP)
   4-Amino-5-hydroxymethyl-2-methylpyrimidine + CTP → 4-Amino-2-methyl-5-phosphomethylpyrimidine + CDP + H+  (cytosol)
   Genes: thiD

3. Hydroxymethylpyrimidine kinase (UTP)
   4-Amino-5-hydroxymethyl-2-methylpyrimidine + UTP → 4-Amino-2-methyl-5-phosphomethylpyrimidine + H+ + UDP  (cytosol)
   Genes: thiD

4. Hydroxymethylpyrimidine kinase (GTP)
   4-Amino-5-hydroxymethyl-2-methylpyrimidine + GTP → 4-Amino-2-methyl-5-phosphomethylpyrimidine + GDP + H+  (cytosol)
   Genes: thiD

5. 2C-methyl-D-erythritol 2,4 cyclodiphosphate dehydratase
   2-C-methyl-D-erythritol 2,4-cyclodiphosphate + H+ + Ferredoxin (reduced form 4:2) → 1-hydroxy-2-methyl-2-(E)-butenyl 4-diphosphate + H2O + Ferredoxin (oxidized form 4:2)  (cytosol)
   Genes: ispG

6. Phosphopantothenate-cysteine ligase, EC 6.3.2.5
   D-4'-Phosphopantothenate + CTP + L-Cysteine → N-((R)-4-Phosphopantothenoyl)-L-cysteine + CDP + H+ + Phosphate  (cytosol)
   Genes: coaBC

Subsystem: Vitamins and Cofactor Biosynthesis